5-phospho-alpha-D-ribose 1-diphosphate biosynthesis in Haloechinothrix alba

Class: Metabolic intermediate biosynthesis. Proteins placed by automatic annotation (unreviewed entries).

Sub-pathway: 5-phospho-alpha-D-ribose 1-diphosphate from D-ribose 5-phosphate (route I)
Step 1 of 1: ribose-phosphate diphosphokinase (EC 2.7.6.1). Genes: prs (SAMN06265360_102149, A0A238VEA5)
  D-ribose 5-phosphate + ATP = 5-phospho-alpha-D-ribose 1-diphosphate + AMP + H(+) [RHEA:15609]
